DTDP-L-rhamnose biosynthesis in Pusillimonas noertemannii

Class: Carbohydrate biosynthesis. Proteins placed by automatic annotation (unreviewed entries).

Member: dTDP-4-dehydrorhamnose 3,5-epimerase (EC 5.1.3.13). Genes: C7440_0182 (A0A2U1CPJ7), C7440_0245 (A0A2U1CPN9)
  dTDP-4-dehydro-6-deoxy-alpha-D-glucose = dTDP-4-dehydro-beta-L-rhamnose [RHEA:16969]
Member: dTDP-4-dehydrorhamnose reductase (EC 1.1.1.133). Genes: C7440_0185 (A0A2U1CPH9), C7440_0246 (A0A2U1CPP3)
  dTDP-beta-L-rhamnose + NADP(+) = dTDP-4-dehydro-beta-L-rhamnose + NADPH + H(+) [RHEA:21796]
